One subsystem of 2838238.5 (emmamglass/PATHGENN), a genome-scale metabolic model of Leptospira sp. mild_001: 18 reactions and 25 genes.
The model file names no subsystems; reactions are grouped by the subsystem or pathway that their identifiers have in BiGG, VMH, KEGG or MetaCyc, so a group may be only a fragment of its pathway.
Identifiers like rsp:RSP_1752 are KEGG genes, often of other species, which seem to stand in for this genome's matching genes.

1. Creatine amidinohydrolase, EC 3.5.3.3
   Creatine + H2O → Urea + Sarcosine  (cytosol)
   Genes: rsp:RSP_1752 or djj:COP05_06865

2. Aminoacetone:Oxygen Oxidoreductase(Deaminating), EC 1.4.3.21, 1.4.3.4
   Aminoacetone + H2O + O2 → 2-Oxopropanal + NH3 + H2O2  (cytosol)
   Genes: cthe:Chro_2389 or grs:C7S20_17155

3. Phosphoglycerate Dehydrogenase, EC 1.1.1.95
   NAD + 3-Phosphoglycerate ⇌ 3-Phosphonooxypyruvate + NADH + H+  (cytosol)
   Genes: lic:LIC_11992 or fat:DVK85_06060

4. 3Php Transaminase, EC 2.6.1.52
   2-Oxoglutarate + phosphoserine ⇌ L-Glutamate + 3-Phosphonooxypyruvate  (cytosol)
   Genes: lis:LIL_10316

5. Homoserine Dehydrogenase, EC 1.1.1.3
   NAD + L-Homoserine ⇌ NADH + H+ + L-Aspartate4-semialdehyde  (cytosol)
   Genes: lil:LA_3638

6. Aspartate-Semialdehyde Dehydrogenase, EC 1.2.1.11
   4-Phospho-L-aspartate + NADPH + H+ ⇌ L-Aspartate4-semialdehyde + NADP + Phosphate  (cytosol)
   Genes: kci:CKCE_0405 or lil:LB_355

7. Homoserine Dehydrogenase, EC 1.1.1.3
   NADP + L-Homoserine ⇌ NADPH + H+ + L-Aspartate4-semialdehyde  (cytosol)
   Genes: lil:LA_3638

8. L-O-Phosphoserine phosphohydrolase, EC 3.1.3.3
   phosphoserine + H2O → Phosphate + L-Serine  (cytosol)
   Genes: lis:LIL_11899

9. Cdp-Diacylglycerol:L-Serine 3-Phosphatidyltransferase, EC 2.7.8.8
   L-Serine + CDP-diacylglycerol ⇌ ps_BS + CMP + H+  (cytosol)
   Genes: lil:LA_1451

10. 5,10-Methylenetetrahydrofolate:glycine hydroxymethyltransferase, EC 2.1.2.1
   L-Serine + Tetrahydrofolate ⇌ H2O + Glycine + 5-10-Methylenetetrahydrofolate  (cytosol)
   Genes: lil:LA_1409

11. Glycine-Cleavage Complex (Lipoylprotein), Mitochondrial, EC 1.4.4.2
   Lipoylprotein + Glycine + H+ ⇌ S-Aminomethyldihydrolipoylprotein + CO2  (cytosol)
   Genes: lis:LIL_10310

12. S-Aminomethyldihydrolipoylprotein:(6S)-Tetrahydrofolate Aminomethyltransferase (Ammonia-Forming), EC 2.1.2.10
   Tetrahydrofolate + S-Aminomethyldihydrolipoylprotein ⇌ NH3 + 5-10-Methylenetetrahydrofolate + Dihydrolipolprotein  (cytosol)
   Genes: lil:LA_0362

13. dihydrolipoylprotein:NAD+ oxidoreductase, EC 1.8.1.4
   Dihydrolipolprotein + NAD ⇌ NADH + H+ + Lipoylprotein  (cytosol)
   Genes: lil:LA_2115 or lil:LA_2886 or lil:LA_1223

14. Tryptophan Synthase, EC 4.2.1.20
   L-Serine + Indoleglycerol phosphate ⇌ H2O + L-Tryptophan + Glyceraldehyde3-phosphate  (cytosol)
   Genes: lil:LA_3288 or lil:LA_3289

15. ATP:L-homoserine O-phosphotransferase, EC 2.7.1.39
   ATP + L-Homoserine → O-Phospho-L-homoserine + ADP + H+  (cytosol)
   Genes: lil:LA_2134

16. O-Phospho-L-homoserine phospho-lyase (adding water), EC 4.2.3.1, 4.2.99.2
   H2O + O-Phospho-L-homoserine → L-Threonine + Phosphate  (cytosol)
   Genes: lil:LA_3747 or camp:CFT03427_1061

17. choline,reduced-ferredoxin:oxygen oxidoreductase, EC 1.14.15.7
   O2 + 2 H+ + Choline + 2 Reducedferredoxin ⇌ Betaine aldehyde + 2 H2O + 2 Oxidizedferredoxin  (cytosol)
   Genes: lie:LIF_A0904

18. Aspartate Kinase, EC 2.7.2.4
   ATP + L-Aspartate ⇌ ADP + 4-Phospho-L-aspartate  (cytosol)
   Genes: lil:LA_0693

Subsystem: Glycine, serine and threonine metabolism